UDP-alpha-D-glucuronate biosynthesis in Pedobacter puniceus

Class: Nucleotide-sugar biosynthesis. Proteins placed by automatic annotation (unreviewed entries).

Sub-pathway: UDP-alpha-D-glucuronate from UDP-alpha-D-glucose
Step 1 of 1: UDP-glucose 6-dehydrogenase (EC 1.1.1.22). Genes: GJJ64_12230 (A0A7K0FPR0)
  UDP-alpha-D-glucose + 2 NAD(+) + H2O = UDP-alpha-D-glucuronate + 2 NADH + 3 H(+) [RHEA:23596]
